Galactose metabolism in Agromyces luteolus

Class: Carbohydrate metabolism. Proteins placed by automatic annotation (unreviewed entries).

Member: galactokinase (EC 2.7.1.6). Genes: galK (GLX25_08400, A0A7C9MHD9)
  alpha-D-galactose + ATP = alpha-D-galactose 1-phosphate + ADP + H(+) [RHEA:13553]
Member: UDP-glucose--hexose-1-phosphate uridylyltransferase (EC 2.7.7.12). Genes: galT (GLX25_08405, A0A7C9LW03)
  alpha-D-galactose 1-phosphate + UDP-alpha-D-glucose = alpha-D-glucose 1-phosphate + UDP-alpha-D-galactose [RHEA:13989]
Member: UDP-glucose 4-epimerase (EC 5.1.3.2). Genes: galE (GLX25_07745, A0A7C9HQM5)
  UDP-alpha-D-glucose = UDP-alpha-D-galactose [RHEA:22168]
